Organism: Cohnella candida. Proteins placed by automatic annotation (unreviewed entries).

Member: beta-ketoacyl-[acyl-carrier-protein] synthase III (EC 2.3.1.180); branched-chain beta-ketoacyl-[acyl-carrier-protein] synthase (EC 2.3.1.300). Genes: fabH (EAV92_01915, A0A3G3JT99), fabH (EAV92_04810, A0A3G3JUU8)
  malonyl-[ACP] + acetyl-CoA + H(+) = 3-oxobutanoyl-[ACP] + CO2 + CoA [RHEA:12080]
  2-methylpropanoyl-CoA + malonyl-[ACP] + H(+) = 4-methyl-3-oxopentanoyl-[ACP] + CO2 + CoA [RHEA:42268]
  3-methylbutanoyl-CoA + malonyl-[ACP] + H(+) = 5-methyl-3-oxohexanoyl-[ACP] + CO2 + CoA [RHEA:42272]
  (2S)-2-methylbutanoyl-CoA + malonyl-[ACP] + H(+) = (4S)-4-methyl-3-oxohexanoyl-[ACP] + CO2 + CoA [RHEA:42276]
Member: 3-oxoacyl-[acyl-carrier-protein] reductase (EC 1.1.1.100). Genes: fabG (EAV92_04820, A0A3G3K6W8)
  a (3R)-hydroxyacyl-[ACP] + NADP(+) = a 3-oxoacyl-[ACP] + NADPH + H(+) [RHEA:17397]
Member: beta-ketoacyl-[acyl-carrier-protein] synthase I (EC 2.3.1.41); beta-ketoacyl-[acyl-carrier-protein] synthase II (EC 2.3.1.179). Genes: fabF (EAV92_04830, A0A3G3JVR2), fabF (EAV92_06995, A0A3G3JVS0), fabF (EAV92_17585, A0A3G3K136)
  a fatty acyl-[ACP] + malonyl-[ACP] + H(+) = a 3-oxoacyl-[ACP] + holo-[ACP] + CO2 [RHEA:22836]
  (9Z)-hexadecenoyl-[ACP] + malonyl-[ACP] + H(+) = 3-oxo-(11Z)-octadecenoyl-[ACP] + holo-[ACP] + CO2 [RHEA:55040]
Other members. Genes: acpP (EAV92_04825, A0A3G3JUP0), accB (EAV92_09795, A0A3G3JX69)

Pathway: fatty acid biosynthesis (lipid metabolism) in Cohnella candida.
